Carbohydrate-active enzymes of one genome, by CAZy family (locus or protein name [GenBank protein]).
Glycoside Hydrolases (GH) in 47 proteins; GlycosylTransferases (GT) in 38 proteins; Polysaccharide Lyases (PL) in 16 proteins; Carbohydrate Esterases (CE) in 3 proteins; Auxiliary Activitys (AA) in 2 proteins; Carbohydrate-Binding Modules (CBM) in 18 proteins

GH1
  L0992_21870 [XGB69046.1]
  L0992_20450 (AscB) [XGB68772.1]
  L0992_20370 [XGB68756.1]
GH2
  L0992_12635 (EbgA) [XGB66560.1]
  L0992_12665 [XGB66566.1]
GH3
  L0992_23970 [XGB69433.1]
  L0992_20575 [XGB68796.1]
  L0992_06810 [XGB68390.1]
  L0992_02740 (NagZ) [XGB67645.1]
GH4
  L0992_05005 [XGB68046.1]
GH9
  L0992_13120 [XGB66654.1]
GH13
  L0992_12355 (TreC) [XGB66505.1]
  L0992_19900 [XGB70277.1]
  L0992_19170 [XGB70135.1]
  L0992_00035 [XGB67171.1]
  L0992_18795 [XGB70065.1]
GH18+CBM5
  L0992_21675 [XGB69011.1]
GH18+CBM5+CBM73
  L0992_07630 [XGB68542.1]
GH20
  L0992_03970 [XGB67849.1]
  L0992_20885 [XGB68858.1]
  L0992_13130 [XGB66656.1]
GH23
  L0992_13830 (MltC) [XGB66778.1]
  L0992_02770 (SltY) [XGB67651.1]
  L0992_03430 (MltF) [XGB67764.1]
  L0992_02805 [XGB68675.1]
GH23+CBM50+CBM50+CBM50
  L0992_12120 [XGB66459.1]
GH32
  L0992_22400 [XGB69147.1]
GH36
  L0992_12705 [XGB66574.1]
GH38
  L0992_17585 (MngB) [XGB69841.1]
GH39
  L0992_23980 [XGB69435.1]
GH63
  L0992_12660 (YgjK) [XGB66565.1]
GH73
  L0992_04185 (FlgJ) [XGB67892.1]
GH77
  L0992_19790 (MalQ) [XGB70256.1]
GH94
  L0992_21880 [XGB69048.1]
  L0992_06780 [XGB68384.1]
  L0992_13135 [XGB66657.1]
GH102
  L0992_03515 (MltA) [XGB67780.1]
GH103
  L0992_11560 [XGB66351.1]
GH116
  L0992_21890 [XGB69050.1]
GHnc
  L0992_08495 [XGB65767.1]
  L0992_13365 [XGB66700.1]
GT1
  L0992_02000 [XGB67507.1]
GT2
  L0992_04905 [XGB68026.1]
  L0992_12730 [XGB66579.1]
  L0992_00865 [XGB67319.1]
  L0992_01010 [XGB67345.1]
  L0992_20195 [XGB70334.1]
  L0992_04045 [XGB67864.1]
  L0992_04845 [XGB68014.1]
  L0992_10280 [XGB66107.1]
  L0992_08185 [XGB68648.1]
  L0992_00720 [XGB67290.1]
  L0992_06355 [XGB68302.1]
GT4
  L0992_00725 [XGB67291.1]
  L0992_04900 [XGB68025.1]
  L0992_04850 [XGB68015.1]
  L0992_00860 [XGB67318.1]
  L0992_04855 [XGB68016.1]
  L0992_01015 [XGB67346.1]
  L0992_08215 [XGB65713.1]
  L0992_08190 [XGB68649.1]
GT5
  L0992_10555 (GlgA) [XGB66161.1]
GT9
  L0992_00695 [XGB67286.1]
GT19
  L0992_12165 (LpxB) [XGB66468.1]
GT25
  L0992_00770 [XGB67300.1]
GT28
  L0992_02325 (MurG) [XGB68670.1]
GT30
  L0992_00710 (WaaA) [XGB67289.1]
GT35
  L0992_19795 [XGB70257.1]
GT51
  L0992_14700 [XGB66925.1]
  L0992_13185 (MrcB) [XGB66667.1]
GT100
  L0992_00765 [XGB67299.1]
GT119
  L0992_02320 (FtsW) [XGB67566.1]
  L0992_03675 (RodA) [XGB67810.1]
GT121
  L0992_08210 [XGB68653.1]
  L0992_00775 [XGB67301.1]
GT122
  L0992_00855 (fragment) [XGB67317.1]
GTnc
  L0992_00750 (PseG) [XGB67296.1]
  L0992_17205 [XGB69779.1]
  L0992_08200 [XGB68651.1]
PL6
  L0992_09345 [XGB65929.1]
PL7
  L0992_03375 [XGB67754.1]
  L0992_09410 [XGB65941.1]
  L0992_16405 [XGB69629.1]
  L0992_09405 [XGB65940.1]
  L0992_01125 [XGB67366.1]
  L0992_17610 [XGB69846.1]
PL7+PL7
  L0992_09430 [XGB65945.1]
PL15
  L0992_09445 [XGB65948.1]
  L0992_01120 [XGB67365.1]
PL17
  L0992_19435 [XGB70188.1]
  L0992_09505 [XGB65959.1]
  L0992_09510 [XGB65960.1]
PL38
  L0992_09365 [XGB65933.1]
CE4
  L0992_22170 (PuuE) [XGB69104.1]
CE9
  L0992_11785 (NagA) [XGB66392.1]
CE11
  L0992_02350 (LpxC) [XGB67571.1]
AA10+CBM5
  L0992_07415 [XGB68704.1]
AA10+CBM73
  L0992_23675 (GbpA) [XGB69378.1]
CBM5+GH18+CBM5
  L0992_17920 [XGB69908.1]
CBM5+GH19
  L0992_03185 [XGB67719.1]
CBM32+PL7
  L0992_06025 [XGB68246.1]
  L0992_09425 [XGB65944.1]
CBM34+GH13
  L0992_10965 (MalZ) [XGB66239.1]
CBM41+CBM48+GH13
  L0992_19905 (PulA) [XGB70278.1]
CBM48+GH13
  L0992_19785 (GlgB) [XGB70255.1]
  L0992_19920 (GlgX) [XGB70281.1]
CBM50
  L0992_13490 (NlpD) [XGB66714.1]
  L0992_15880 [XGB67120.1]
CBM50+CBM50+CBM50
  L0992_01305 [XGB67385.1]

This is Vibrio pomeroyi YSX02.